Pentose phosphate pathway in Rhodopseudomonas palustris JSC 3b
Subsystem of EMBL GEMs Rhodopseudomonas palustris JSC 3b, a genome-scale metabolic model of Rhodopseudomonas palustris JSC 3b. It holds 11 reactions and 10 genes.
The model file names no subsystems; reactions are grouped by the subsystem or pathway that their identifiers have in BiGG, VMH, KEGG or MetaCyc, so a group may be only a fragment of its pathway.

1. Sedoheptulose 1,7-bisphosphate D-glyceraldehyde-3-phosphate-lyase (FBA3), EC 4.1.2.13
   Sedoheptulose 1,7-bisphosphate ⇌ Dihydroxyacetone phosphate + D-Erythrose 4-phosphate  (cytosol)
   Genes: WP_027276979.1

2. Transaldolase (TALA), EC 2.2.1.2
   Glyceraldehyde 3-phosphate + Sedoheptulose 7-phosphate ⇌ D-Erythrose 4-phosphate + D-Fructose 6-phosphate  (cytosol)
   Genes: WP_027276678.1

3. Transketolase (TKT2), EC 2.2.1.1
   D-Erythrose 4-phosphate + D-Xylulose 5-phosphate ⇌ D-Fructose 6-phosphate + Glyceraldehyde 3-phosphate  (cytosol)
   Genes: WP_037267833.1 or WP_037268444.1

4. Transketolase (TKT1), EC 2.2.1.1
   Alpha-D-Ribose 5-phosphate + D-Xylulose 5-phosphate ⇌ Glyceraldehyde 3-phosphate + Sedoheptulose 7-phosphate  (cytosol)
   Genes: WP_037267833.1 or WP_037268444.1

5. Beta-D-Glucose-6-phosphate NADP+ 1-oxoreductase (G6PBDH), EC 1.1.1.49
   NADP+ + Beta D glucose 6 phosphate → 6-phospho-D-glucono-1,5-lactone + H+ + NADPH  (cytosol)
   Genes: WP_027276676.1

6. Glucose 6-phosphate dehydrogenase (G6PDH2r), EC 1.1.1.49
   D-Glucose 6-phosphate + NADP+ ⇌ 6-phospho-D-glucono-1,5-lactone + H+ + NADPH  (cytosol)
   Genes: WP_027276676.1

7. 6-phosphogluconolactonase (PGL), EC 3.1.1.31
   6-phospho-D-glucono-1,5-lactone + H2O → 6-Phospho-D-gluconate + H+  (cytosol)
   Genes: WP_027276675.1

8. Phosphogluconate dehydrogenase (GND), EC 1.1.1.44
   6-Phospho-D-gluconate + NADP+ → CO2 + NADPH + D-Ribulose 5-phosphate  (cytosol)
   Genes: WP_027276677.1

9. Ribulose 5-phosphate 3-epimerase (RPE), EC 5.1.3.1
   D-Ribulose 5-phosphate ⇌ D-Xylulose 5-phosphate  (cytosol)
   Genes: WP_027277995.1

10. Ribose-5-phosphate isomerase (RPI), EC 5.3.1.6
   Alpha-D-Ribose 5-phosphate ⇌ D-Ribulose 5-phosphate  (cytosol)
   Genes: WP_027277805.1

11. Sedoheptulose-bisphosphatase (SBP), EC 3.1.3.37
   H2O + Sedoheptulose 1,7-bisphosphate → Phosphate + Sedoheptulose 7-phosphate  (cytosol)
   Genes: WP_027277073.1

Genes: WP_027276979.1, WP_027276676.1, WP_027276677.1, WP_027276675.1, WP_027277995.1, WP_027277805.1, WP_027277073.1, WP_027276678.1, WP_037267833.1, WP_037268444.1